Riboflavin metabolism - Helicobacter winghamensis
KEGG pathway hwi00740
Organism: Helicobacter winghamensis (Prokaryotes > Bacteria > Campylobacterota > Helicobacter)
Derived from the reference map by orthology, which does not show that the pathway is active here.
Class: Metabolism > Metabolism of cofactors and vitamins

Riboflavin biosynthesis, plants and bacteria, GTP => riboflavin/FMN/FAD (module M00125, partly present):
(1) GTP => 2,5-Diamino-6-(5-phospho-D-ribosylamino)pyrimidin-4(3H)-one. GTP + 4 H2O <=> Formate + 2,5-Diamino-6-(5-phospho-D-ribosylamino)pyrimidin-4(3H)-one + 2 Orthophosphate (R00425, EC 3.5.4.25). Catalysed by GTP cyclohydrolase II: ribA (A0Z60_04685); 3,4-dihydroxy 2-butanone 4-phosphate synthase / GTP cyclohydrolase II: A0Z60_07930.
(2) 2,5-Diamino-6-(5-phospho-D-ribosylamino)pyrimidin-4(3H)-one => 5-Amino-6-(5'-phosphoribosylamino)uracil. 2,5-Diamino-6-(5-phospho-D-ribosylamino)pyrimidin-4(3H)-one + H2O <=> 5-Amino-6-(5'-phosphoribosylamino)uracil + Ammonia (R03459, EC 3.5.4.26). Catalysed by diaminohydroxyphosphoribosylaminopyrimidine deaminase / 5-amino-6-(5-phosphoribosylamino)uracil reductase: ribD (A0Z60_06105).
(3) 5-Amino-6-(5'-phosphoribosylamino)uracil => 5-Amino-6-(5'-phospho-D-ribitylamino)uracil. 5-Amino-6-(5'-phospho-D-ribitylamino)uracil + NADP+ <=> 5-Amino-6-(5'-phosphoribosylamino)uracil + NADPH + H+ (R03458, EC 1.1.1.193). Catalysed by diaminohydroxyphosphoribosylaminopyrimidine deaminase / 5-amino-6-(5-phosphoribosylamino)uracil reductase: ribD.
(4) 5-Amino-6-(5'-phospho-D-ribitylamino)uracil => 5-Amino-6-(1-D-ribitylamino)uracil. Reaction R07280. No gene is listed for this step.
(5) New starting compound: D-Ribulose 5-phosphate => L-3,4-Dihydroxybutan-2-one 4-phosphate. D-Ribulose 5-phosphate <=> L-3,4-Dihydroxybutan-2-one 4-phosphate + Formate (R07281, EC 4.1.99.12). Catalysed by 3,4-dihydroxy 2-butanone 4-phosphate synthase / GTP cyclohydrolase II: A0Z60_07930.
(6) 5-Amino-6-(1-D-ribitylamino)uracil + L-3,4-Dihydroxybutan-2-one 4-phosphate => 6,7-Dimethyl-8-(D-ribityl)lumazine. 5-Amino-6-(1-D-ribitylamino)uracil + L-3,4-Dihydroxybutan-2-one 4-phosphate <=> 6,7-Dimethyl-8-(D-ribityl)lumazine + 2 H2O + Orthophosphate (R04457, EC 2.5.1.78). Catalysed by 6,7-dimethyl-8-ribityllumazine synthase: A0Z60_05350.
(7) 6,7-Dimethyl-8-(D-ribityl)lumazine => Riboflavin. 2 6,7-Dimethyl-8-(D-ribityl)lumazine <=> Riboflavin + 5-Amino-6-(1-D-ribitylamino)uracil (R00066, EC 2.5.1.9). Catalysed by riboflavin synthase: ribE (A0Z60_00680).
(8) Riboflavin => FMN. ATP + Riboflavin <=> ADP + FMN (R00549, EC 2.7.1.26). Catalysed by riboflavin kinase / FMN adenylyltransferase: A0Z60_02870.
(9) FMN => FAD. ATP + FMN <=> Diphosphate + FAD (R00161, EC 2.7.7.2). Catalysed by riboflavin kinase / FMN adenylyltransferase: A0Z60_02870.

Further reactions:
- Dimethylallyl phosphate + Reduced FMN => Prenylated FMNH2. Dimethylallyl phosphate + Reduced FMN <=> Prenylated FMNH2 + Orthophosphate (R11225, EC 2.5.1.129). Catalysed by flavin prenyltransferase: A0Z60_06435.
